Na+-translocating Fd:NADH oxidoreductase in Caproicibacterium amylolyticum LBM18003

Genome GCF_014467055.1 (Clostridia); 6 of 6 orthologous groups present.

- RnfA, Na+-translocating ferredoxin:NAD+ oxidoreductase RNF, RnfA subunit (COG4657; EC 7.2.1.2): H6X83_RS14550 (WP_246419489.1, 483 aa)
  2 reduced [2Fe-2S]-[ferredoxin] + Na(+)(in) + NAD(+) + H(+) = 2 oxidized [2Fe-2S]-[ferredoxin] + Na(+)(out) + NADH
- RnfB, Na+-translocating ferredoxin:NAD+ oxidoreductase RNF, RnfB subunit (COG2878; EC 7.2.1.2): H6X83_RS14550 (WP_246419489.1, 483 aa)
  2 reduced [2Fe-2S]-[ferredoxin] + Na(+)(in) + NAD(+) + H(+) = 2 oxidized [2Fe-2S]-[ferredoxin] + Na(+)(out) + NADH
- RnfC, Na+-translocating ferredoxin:NAD+ oxidoreductase  RNF, RnfC subunit (COG4656; EC 7.2.1.2): H6X83_RS03505 (WP_212507777.1, 446 aa)
  2 reduced [2Fe-2S]-[ferredoxin] + Na(+)(in) + NAD(+) + H(+) = 2 oxidized [2Fe-2S]-[ferredoxin] + Na(+)(out) + NADH
- RnfD, Na+-translocating ferredoxin:NAD+ oxidoreductase  RNF, RnfD subunit (COG4658; EC 7.2.1.2): H6X83_RS03500 (WP_212507776.1, 316 aa)
  2 reduced [2Fe-2S]-[ferredoxin] + Na(+)(in) + NAD(+) + H(+) = 2 oxidized [2Fe-2S]-[ferredoxin] + Na(+)(out) + NADH
- RnfE, Na+-translocating ferredoxin:NAD+ oxidoreductase  RNF, RnfE subunit (COG4660; EC 7.2.1.2): H6X83_RS03490 (WP_212507774.1, 258 aa)
  2 reduced [2Fe-2S]-[ferredoxin] + Na(+)(in) + NAD(+) + H(+) = 2 oxidized [2Fe-2S]-[ferredoxin] + Na(+)(out) + NADH
- RnfG, Na+-translocating ferredoxin:NAD+ oxidoreductase RNF, RnfG subunit (COG4659; EC 7.2.1.2): H6X83_RS03495 (WP_212507775.1, 189 aa)
  2 reduced [2Fe-2S]-[ferredoxin] + Na(+)(in) + NAD(+) + H(+) = 2 oxidized [2Fe-2S]-[ferredoxin] + Na(+)(out) + NADH
